A KEGG organism pathway
Organism: Apilactobacillus kunkeei (Prokaryotes > Bacteria > Bacilli > Apilactobacillus)
Derived from the reference map by orthology, which does not show that the pathway is active here.

## Reactions
- UDP-N-acetyl-alpha-D-glucosamine <=> UDP-N-acetyl-D-mannosamine (R00420, EC 5.1.3.14). Catalysed by UDP-N-acetylglucosamine 2-epimerase (non-hydrolysing): APS55_05210.
- D-Glucose 1-phosphate <=> UDP-glucose. UTP + D-Glucose 1-phosphate <=> Diphosphate + UDP-glucose (R00289, EC 2.7.7.9). Catalysed by UTP--glucose-1-phosphate uridylyltransferase: APS55_00790.
- N-Acetyl-alpha-D-glucosamine 1-phosphate => UDP-N-acetyl-alpha-D-glucosamine. UTP + N-Acetyl-alpha-D-glucosamine 1-phosphate <=> Diphosphate + UDP-N-acetyl-alpha-D-glucosamine (R00416, EC 2.7.7.23). Catalysed by bifunctional UDP-N-acetylglucosamine pyrophosphorylase / glucosamine-1-phosphate N-acetyltransferase: APS55_01330.

## Other genes on the map
- APS55_04060: UDP-glucose 4-epimerase [K01784; EC 5.1.3.2]

This pathway is O-Antigen nucleotide sugar biosynthesis - Apilactobacillus kunkeei.
KEGG pathway lku00541
Class: Metabolism > Glycan biosynthesis and metabolism
